EMBL GEMs Legionella gratiana Lyon 8420412: Tyrosine, Tryptophan, and Phenylalanine Metabolism
Organism: Legionella gratiana Lyon 8420412
19 reactions and 22 genes.
The model file names no subsystems; reactions are grouped by the subsystem or pathway that their identifiers have in BiGG, VMH, KEGG or MetaCyc, so a group may be only a fragment of its pathway.

1. 3-deoxy-D-arabino-heptulosonate 7-phosphate synthetase, EC 2.5.1.54
   D-Erythrose 4-phosphate + H2O + Phosphoenolpyruvate -> 2-Dehydro-3-deoxy-D-arabino-heptonate 7-phosphate + Phosphate  (cytosol)
   Genes: WP_058498121.1 or WP_058499248.1 or WP_058499418.1

2. 3-dehydroquinate synthase, EC 4.2.3.4
   2-Dehydro-3-deoxy-D-arabino-heptonate 7-phosphate -> 3-Dehydroquinate + Phosphate  (cytosol)
   Genes: WP_014845050.1 or WP_058500041.1

3. 3-dehydroquinate dehydratase, irreversible, EC 4.2.1.10
   3-Dehydroquinate -> 3-Dehydroshikimate + H2O  (cytosol)
   Genes: WP_058499876.1

4. Shikimate dehydrogenase, EC 1.1.1.282
   3-Dehydroshikimate + H+ + NADPH <-> NADP+ + Shikimate  (cytosol)
   Genes: WP_058498192.1

5. Shikimate kinase, EC 2.7.1.71
   ATP + Shikimate -> ADP + H+ + Shikimate 5-phosphate  (cytosol)
   Genes: WP_014845050.1 or WP_058500040.1

6. 3-phosphoshikimate 1-carboxyvinyltransferase, EC 2.5.1.19
   Phosphoenolpyruvate + Shikimate 5-phosphate <-> 5-O-(1-Carboxyvinyl)-3-phosphoshikimate + Phosphate  (cytosol)
   Genes: WP_058497501.1

7. Chorismate synthase, EC 4.2.3.5
   5-O-(1-Carboxyvinyl)-3-phosphoshikimate -> Chorismate + Phosphate  (cytosol)
   Genes: WP_058500390.1

8. Anthranilate synthase, EC 4.1.3.27
   Chorismate + L-Glutamine -> Anthranilate + L-Glutamate + H+ + Pyruvate  (cytosol)
   Genes: WP_058499557.1 or WP_058500225.1 or (WP_058499557.1 and WP_058500225.1)

9. Anthranilate phosphoribosyltransferase, EC 2.4.2.18
   Anthranilate + 5-Phospho-alpha-D-ribose 1-diphosphate -> Diphosphate + N-(5-Phospho-D-ribosyl)anthranilate  (cytosol)
   Genes: WP_058499557.1 or WP_058500225.1 or WP_058500226.1

10. Phosphoribosylanthranilate isomerase (irreversible), EC 5.3.1.24
   N-(5-Phospho-D-ribosyl)anthranilate -> 1-(2-Carboxyphenylamino)-1-deoxy-D-ribulose 5-phosphate  (cytosol)
   Genes: WP_058498899.1

11. Indole-3-glycerol-phosphate synthase, EC 4.1.1.48
   1-(2-Carboxyphenylamino)-1-deoxy-D-ribulose 5-phosphate + H+ -> C'-(3-Indolyl)-glycerol 3-phosphate + CO2 + H2O  (cytosol)
   Genes: WP_058500227.1

12. Tryptophan synthase (indoleglycerol phosphate), EC 4.2.1.20
   C'-(3-Indolyl)-glycerol 3-phosphate + L-Serine -> Glyceraldehyde 3-phosphate + H2O + L-Tryptophan  (cytosol)
   Genes: WP_058498900.1 and WP_058498901.1

13. Tryptophan synthase (indoleglycerol phosphate), EC 4.2.1.20
   C'-(3-Indolyl)-glycerol 3-phosphate -> Glyceraldehyde 3-phosphate + Indole  (cytosol)
   Genes: WP_058498901.1

14. Tryptophan synthase (indole), EC 4.2.1.20
   Indole + L-Serine -> H2O + L-Tryptophan  (cytosol)
   Genes: WP_058498900.1

15. Phenylalanine transaminase, EC 2.6.1.9
   2-Oxoglutarate + L-Phenylalanine <-> L-Glutamate + Phenylpyruvate  (cytosol)
   Genes: WP_058498525.1 or WP_058499251.1 or WP_058500153.1

16. Tyrosine transaminase, EC 2.6.1.1, 2.6.1.5, 2.6.1.57
   2-Oxoglutarate + L-Tyrosine <-> 3-(4-Hydroxyphenyl)pyruvate + L-Glutamate  (cytosol)
   Genes: WP_058498525.1 or WP_058499251.1 or WP_058500153.1

17. Chorismate mutase, EC 5.4.99.5
   Chorismate -> Prephenate  (cytosol)
   Genes: WP_058499249.1 or WP_058499250.1

18. Prephenate dehydrogenase, EC 1.3.1.12
   NAD+ + Prephenate -> 3-(4-Hydroxyphenyl)pyruvate + CO2 + NADH  (cytosol)
   Genes: WP_058497501.1

19. Prephenate dehydratase, EC 4.2.1.91
   H+ + Prephenate -> CO2 + H2O + Phenylpyruvate  (cytosol)
   Genes: WP_058499249.1 or WP_058499250.1